Fatty acid metabolism in Caenorhabditis brenneri

Class: Lipid metabolism. Proteins placed by automatic annotation (unreviewed entries).

Other members. Genes: CAEBREN_20996 (G0N2G4)
